Lipoprotein biosynthesis (N-acyl transfer) in Neoroseomonas alkaliterrae

Class: Protein modification. Proteins placed by automatic annotation (unreviewed entries).

Member: apolipoprotein N-acyltransferase (EC 2.3.1.269). Genes: lnt (FHS88_000972, A0A840XLQ6)
  N-terminal S-1,2-diacyl-sn-glyceryl-L-cysteinyl-[lipoprotein] + a glycerophospholipid = N-acyl-S-1,2-diacyl-sn-glyceryl-L-cysteinyl-[lipoprotein] + a 2-acyl-sn-glycero-3-phospholipid + H(+) [RHEA:48228]
